N-acetylneuraminate degradation in Micromonospora wenchangensis

Class: Amino-sugar metabolism. Proteins placed by automatic annotation (unreviewed entries).

Sub-pathway: D-fructose 6-phosphate from N-acetylneuraminate
Step 3 of 5: N-acylglucosamine-6-phosphate 2-epimerase (EC 5.1.3.9). Genes: B5D80_05215 (A0A246RRT1)
  an N-acyl-D-glucosamine 6-phosphate = an N-acyl-D-mannosamine 6-phosphate [RHEA:23932]
